Menaquinone biosynthesis in Bifidobacterium platyrrhinorum

Class: Quinol/quinone metabolism. Proteins placed by automatic annotation (unreviewed entries).

Sub-pathway: menaquinol from 1,4-dihydroxy-2-naphthoate
Step 1 of 2: 1,4-dihydroxy-2-naphthoate polyprenyltransferase (EC 2.5.1.74). Genes: menA (GFD21_08525, A0A6L9ST89)
  an all-trans-polyprenyl diphosphate + 1,4-dihydroxy-2-naphthoate + H(+) = a 2-demethylmenaquinol + CO2 + diphosphate [RHEA:26478]
